One subsystem of EMBL GEMs Chlamydia trachomatis 434 Bu, a genome-scale metabolic model of Chlamydia trachomatis 434 Bu: 4 reactions and 4 genes.
The model file names no subsystems; reactions are grouped by the subsystem or pathway that their identifiers have in BiGG, VMH, KEGG or MetaCyc, so a group may be only a fragment of its pathway.

1. Cytochrome oxidase bd (ubiquinol-8: 2 protons) (periplasm)
   2 H+ [cytosol] + 0.5 O2 [cytosol] + Ubiquinol-8 [cytosol] -> H2O [cytosol] + Ubiquinone-8 [cytosol] + 2 H+ [periplasm]
   Genes: YP_001654352.1 and YP_001654353.1

2. Dimethyl sulfoxide reductase (Demethylmenaquinol 8)
   2-Demethylmenaquinol 8 [cytosol] + Dimethyl sulfoxide [extracellular space] -> 2-Demethylmenaquinone 8 [cytosol] + Dimethyl sulfide [extracellular space] + H2O [extracellular space]

3. Formate dehydrogenase (quinone-8) (periplasm)
   2 H+ [cytosol] + Ubiquinone-8 [cytosol] + Formate [periplasm] -> Ubiquinol-8 [cytosol] + CO2 [periplasm] + H+ [periplasm]

4. Thioredoxin reductase (NADPH), EC 1.8.1.9
   H+ + Nicotinamide adenine dinucleotide phosphate - reduced + Oxidized thioredoxin -> Nicotinamide adenine dinucleotide phosphate + Reduced thioredoxin  (cytosol)
   Genes: YP_001654438.1 or YP_001654872.1 or (YP_001654438.1 and YP_001654872.1)

Genes: YP_001654352.1, YP_001654353.1, YP_001654438.1, YP_001654872.1

Subsystem: Oxidative Phosphorylation